Organism: Modicisalibacter ilicicola DSM 19980. Proteins placed by automatic annotation (unreviewed entries).

Sub-pathway: glutaryl-CoA from L-lysine
Step 6 of 6: dihydrolipoyllysine-residue succinyltransferase (EC 2.3.1.61). Genes: SAMN02745148_01601 (A0A1M4Y6C0)
  N(6)-[(R)-dihydrolipoyl]-L-lysyl-[protein] + succinyl-CoA = N(6)-[(R)-S(8)-succinyldihydrolipoyl]-L-lysyl-[protein] + CoA [RHEA:15213]

Pathway: L-lysine degradation via saccharopine pathway (amino-acid degradation) in Modicisalibacter ilicicola DSM 19980.
